A KEGG organism pathway
Organism: Immundisolibacter cernigliae (Prokaryotes > Bacteria > other Gammaproteobacteria > Immundisolibacter)
Genes are placed on KEGG's reference pathway by orthology. The organism may not use every step.

## Reactions
- Feruloyl-CoA => 4-Hydroxy-3-methoxyphenyl-beta-hydroxypropanoyl-CoA. Feruloyl-CoA + H2O <=> 4-Hydroxy-3-methoxyphenyl-beta-hydroxypropanoyl-CoA (R05772, EC 4.1.2.61). Catalysed by feruloyl-CoA hydratase/lyase: PG2T_09160, PG2T_14415.
- 4-Hydroxy-3-methoxyphenyl-beta-hydroxypropanoyl-CoA <=> 4-Hydroxy-3-methoxy-benzaldehyde + Acetyl-CoA (R05773, EC 4.1.2.61). Catalysed by feruloyl-CoA hydratase/lyase: PG2T_09160, PG2T_14415.

This pathway is Biosynthesis of various alkaloids - Immundisolibacter cernigliae.
KEGG pathway gbi00996
Class: Metabolism > Biosynthesis of other secondary metabolites
